Organism: Porphyridium purpureum. Proteins placed by automatic annotation (unreviewed entries).

Sub-pathway: CTP from UDP
Step 2 of 2: CTP synthase (glutamine hydrolyzing) (EC 6.3.4.2). Genes: FVE85_4074 (A0A5J4YRI7)
  UTP + L-glutamine + ATP + H2O = CTP + L-glutamate + ADP + phosphate + 2 H(+) [RHEA:26426]

Pathway: CTP biosynthesis via de novo pathway (pyrimidine metabolism) in Porphyridium purpureum.
